Organism: Ceratophyllum demersum
Source: MapMan bin assignment (PLAZA 5.0)

Genes assigned to this bin (1):
- CDE06G0920

MapMan bin: Cell cycle organisation > mitosis and meiosis > metaphase to anaphase transition > Anaphase-Promoting Complex/Cyclosome (APC/C)-dependent ubiquitination > APC/C E3 ubiquitin protein ligase complex > arc lamp subcomplex > component APC7
Identifier: 13.3.3.1.1.2.3
Parent bin: Cell cycle organisation > mitosis and meiosis > metaphase to anaphase transition > Anaphase-Promoting Complex/Cyclosome (APC/C)-dependent ubiquitination > APC/C E3 ubiquitin protein ligase complex > arc lamp subcomplex
